EMBL GEMs Runella slithyformis DSM 19594: Histidine metabolism
Organism: Runella slithyformis DSM 19594
10 reactions and 13 genes.
The model file names no subsystems; reactions are grouped by the subsystem or pathway that their identifiers have in BiGG, VMH, KEGG or MetaCyc, so a group may be only a fragment of its pathway.

reaction | equation | compartment | EC | gene rule | PMID
Phosphoribosylpyrophosphate synthetase | ATP + Alpha-D-Ribose 5-phosphate <=> AMP + H+ + 5-Phospho-alpha-D-ribose 1-diphosphate | cytosol | 2.7.6.1 | WP_013930388.1 | -
ATP phosphoribosyltransferase | ATP + 5-Phospho-alpha-D-ribose 1-diphosphate => Diphosphate + 1-(5-Phosphoribosyl)-ATP | cytosol | 2.4.2.17 | WP_013929470.1 | -
Phosphoribosyl-ATP pyrophosphatase | H2O + 1-(5-Phosphoribosyl)-ATP => H+ + Diphosphate + 1-(5-Phosphoribosyl)-AMP | cytosol | 3.6.1.31 | WP_013926591.1 | -
Phosphoribosyl-AMP cyclohydrolase | H2O + 1-(5-Phosphoribosyl)-AMP => 1-(5-Phosphoribosyl)-5-[(5-phosphoribosylamino)methylideneamino]imidazole-4-carboxamide | cytosol | 3.5.4.19 | WP_013926591.1 | -
1-(5-phosphoribosyl)-5-[(5-phosphoribosylamino)methylideneamino)imidazole-4-carboxamide isomerase | 1-(5-Phosphoribosyl)-5-[(5-phosphoribosylamino)methylideneamino]imidazole-4-carboxamide <=> 5-[(5-phospho-1-deoxyribulos-1-ylamino)methylideneamino]-1-(5-phosphoribosyl)imidazole-4-carboxamide | cytosol | 5.3.1.16 | WP_013927762.1 | -
Imidazole-glycerol-3-phosphate synthase | L-Glutamine + 5-[(5-phospho-1-deoxyribulos-1-ylamino)methylideneamino]-1-(5-phosphoribosyl)imidazole-4-carboxamide => 5-Amino-1-(5-Phospho-D-ribosyl)imidazole-4-carboxamide + D-erythro-1-(Imidazol-4-yl)glycerol 3-phosphate + L-Glutamate + H+ | cytosol | 4.1.3.- | WP_013928024.1 or WP_013929607.1 or (WP_013928024.1 and WP_013929607.1) | -
Imidazoleglycerol-phosphate dehydratase | D-erythro-1-(Imidazol-4-yl)glycerol 3-phosphate => H2O + 3-(Imidazol-4-yl)-2-oxopropyl phosphate | cytosol | 4.2.1.19 | WP_013931135.1 | -
Histidinol-phosphate transaminase | L-Glutamate + 3-(Imidazol-4-yl)-2-oxopropyl phosphate => 2-Oxoglutarate + L-Histidinol phosphate | cytosol | 2.6.1.9 | WP_013928524.1 or WP_013929475.1 or WP_013930477.1 | -
Histidinol-phosphatase | H2O + L-Histidinol phosphate => L-Histidinol + Phosphate | cytosol | 3.1.3.15 | WP_013931135.1 or WP_081469248.1 | -
Histidinol dehydrogenase | H2O + L-Histidinol + 2 NAD+ => 3 H+ + L-Histidine + 2 NADH | cytosol | 1.1.1.23 | WP_013926247.1 or WP_013929471.1 | -

Genes: WP_013929470.1, WP_013926247.1, WP_013929471.1, WP_013931135.1, WP_081469248.1, WP_013928524.1, WP_013929475.1, WP_013930477.1, WP_013928024.1, WP_013929607.1, WP_013926591.1, WP_013927762.1, WP_013930388.1